IMP biosynthesis via de novo pathway in Ferrovum myxofaciens

Class: Purine metabolism. Proteins placed by automatic annotation (unreviewed entries).

Sub-pathway: IMP from 5-formamido-1-(5-phospho-D-ribosyl)imidazole-4-carboxamide
Step 1 of 1: IMP cyclohydrolase (EC 3.5.4.10); phosphoribosylaminoimidazolecarboxamide formyltransferase (EC 2.1.2.3). Genes: purH (FEMY_09160, A0A859A863)
  IMP + H2O = 5-formamido-1-(5-phospho-D-ribosyl)imidazole-4-carboxamide [RHEA:18445]
  (6R)-10-formyltetrahydrofolate + 5-amino-1-(5-phospho-beta-D-ribosyl)imidazole-4-carboxamide = 5-formamido-1-(5-phospho-D-ribosyl)imidazole-4-carboxamide + (6S)-5,6,7,8-tetrahydrofolate [RHEA:22192]

Sub-pathway: N(1)-(5-phospho-D-ribosyl)glycinamide from 5-phospho-alpha-D-ribose 1-diphosphate
Step 1 of 2: amidophosphoribosyltransferase (EC 2.4.2.14). Genes: purF (FEMY_04240, A0A149W0R0)
  5-phospho-beta-D-ribosylamine + L-glutamate + diphosphate = 5-phospho-alpha-D-ribose 1-diphosphate + L-glutamine + H2O [RHEA:14905]
Step 2 of 2: phosphoribosylamine--glycine ligase (EC 6.3.4.13). Genes: purD (FEMY_09170, A0A859A995)
  5-phospho-beta-D-ribosylamine + glycine + ATP = N(1)-(5-phospho-beta-D-ribosyl)glycinamide + ADP + phosphate + H(+) [RHEA:17453]

Sub-pathway: N(2)-formyl-N(1)-(5-phospho-D-ribosyl)glycinamide from N(1)-(5-phospho-D-ribosyl)glycinamide (10-formyl THF route)
Step 1 of 1: phosphoribosylglycinamide formyltransferase 1 (EC 2.1.2.2). Genes: purN (FEMY_16270, A0A149VXB2)
  N(1)-(5-phospho-beta-D-ribosyl)glycinamide + (6R)-10-formyltetrahydrofolate = N(2)-formyl-N(1)-(5-phospho-beta-D-ribosyl)glycinamide + (6S)-5,6,7,8-tetrahydrofolate + H(+) [RHEA:15053]

Sub-pathway: 5-amino-1-(5-phospho-D-ribosyl)imidazole from N(2)-formyl-N(1)-(5-phospho-D-ribosyl)glycinamide
Step 1 of 2: phosphoribosylformylglycinamidine synthase (EC 6.3.5.3). Genes: purL (FEMY_10020, A0A149VZE6)
  N(2)-formyl-N(1)-(5-phospho-beta-D-ribosyl)glycinamide + L-glutamine + ATP + H2O = 2-formamido-N(1)-(5-O-phospho-beta-D-ribosyl)acetamidine + L-glutamate + ADP + phosphate + H(+) [RHEA:17129]
Step 2 of 2: phosphoribosylformylglycinamidine cyclo-ligase (EC 6.3.3.1). Genes: purM (FEMY_16260, A0A149VY80)
  2-formamido-N(1)-(5-O-phospho-beta-D-ribosyl)acetamidine + ATP = 5-amino-1-(5-phospho-beta-D-ribosyl)imidazole + ADP + phosphate + H(+) [RHEA:23032]

Sub-pathway: 5-amino-1-(5-phospho-D-ribosyl)imidazole-4-carboxylate from 5-amino-1-(5-phospho-D-ribosyl)imidazole (N5-CAIR route)
Step 1 of 2: 5-(carboxyamino)imidazole ribonucleotide synthase (EC 6.3.4.18). Genes: purK (FEMY_06690, A0A8F3DV87)
  5-amino-1-(5-phospho-beta-D-ribosyl)imidazole + hydrogencarbonate + ATP = 5-carboxyamino-1-(5-phospho-D-ribosyl)imidazole + ADP + phosphate + 2 H(+) [RHEA:19317]
Step 2 of 2: 5-(carboxyamino)imidazole ribonucleotide mutase (EC 5.4.99.18). Genes: purE (FEMY_06680, A0A149W023)
  5-carboxyamino-1-(5-phospho-D-ribosyl)imidazole + H(+) = 5-amino-1-(5-phospho-D-ribosyl)imidazole-4-carboxylate [RHEA:13193]

Sub-pathway: 5-amino-1-(5-phospho-D-ribosyl)imidazole-4-carboxamide from 5-amino-1-(5-phospho-D-ribosyl)imidazole-4-carboxylate
Step 1 of 2: phosphoribosylaminoimidazolesuccinocarboxamide synthase (EC 6.3.2.6). Genes: purC (FEMY_11160, A0A149VYP8)
  5-amino-1-(5-phospho-D-ribosyl)imidazole-4-carboxylate + L-aspartate + ATP = (2S)-2-[5-amino-1-(5-phospho-beta-D-ribosyl)imidazole-4-carboxamido]succinate + ADP + phosphate + 2 H(+) [RHEA:22628]
Step 2 of 2: adenylosuccinate lyase (EC 4.3.2.2). Genes: purB (FEMY_14940, A0A149VYG2)
  (2S)-2-[5-amino-1-(5-phospho-beta-D-ribosyl)imidazole-4-carboxamido]succinate = 5-amino-1-(5-phospho-beta-D-ribosyl)imidazole-4-carboxamide + fumarate [RHEA:23920]
  N(6)-(1,2-dicarboxyethyl)-AMP = fumarate + AMP [RHEA:16853]
